A KEGG organism pathway
Organism: Pandoraea commovens (Prokaryotes > Bacteria > Betaproteobacteria > Pandoraea)
Derived from the reference map by orthology, which does not show that the pathway is active here.

[Reactions]
Phthalate => cis-4,5-Dihydroxycyclohexa-1(6),2-diene-1,2-dicarboxylate. Phthalate + Oxygen + NADH + H+ <=> cis-4,5-Dihydroxycyclohexa-1(6),2-diene-1,2-dicarboxylate + NAD+ (R03630, EC 1.14.12.7). Catalysed by phthalate 4,5-dioxygenase: NTU39_07750.
3,4-Dihydroxybenzoate => 3-Carboxy-cis,cis-muconate. 3,4-Dihydroxybenzoate + Oxygen <=> 3-Carboxy-cis,cis-muconate (R01631, EC 1.13.11.3). Catalysed by protocatechuate 3,4-dioxygenase, alpha subunit: pcaG (NTU39_06310); protocatechuate 3,4-dioxygenase, beta subunit: pcaH (NTU39_06305).
Fluorene => Fluoren-9-ol. Fluorene + Oxygen + NADH + H+ <=> Fluoren-9-ol + NAD+ + H2O (R05422, EC 1.14.12.12, 1.14.12.-). Catalysed by naphthalene 1,2-dioxygenase ferredoxin reductase component: NTU39_21100.
Fluorene => (+)-(3S,4R)-cis-3,4-Dihydroxy-3,4-dihydrofluorene. Fluorene + Oxygen + NADH + H+ <=> (+)-(3S,4R)-cis-3,4-Dihydroxy-3,4-dihydrofluorene + NAD+ (R05423, EC 1.14.12.12). Catalysed by naphthalene 1,2-dioxygenase ferredoxin reductase component: NTU39_21100.
Anthracene => Anthracene-cis-1,2-dihydrodiol. Anthracene + Oxygen + NADH + H+ <=> Anthracene-cis-1,2-dihydrodiol + NAD+ (R07704, EC 1.14.12.12). Catalysed by naphthalene 1,2-dioxygenase ferredoxin reductase component: NTU39_21100.
Benzo[a]pyrene => Benzo[a]pyrene-cis-9,10-dihydrodiol. Benzo[a]pyrene + Oxygen + NADH + H+ <=> Benzo[a]pyrene-cis-9,10-dihydrodiol + NAD+ (R09159, EC 1.14.12.12). Catalysed by naphthalene 1,2-dioxygenase ferredoxin reductase component: NTU39_21100.

This pathway is Polycyclic aromatic hydrocarbon degradation - Pandoraea commovens.
KEGG pathway pcom00624
Class: Metabolism > Xenobiotics biodegradation and metabolism
